Molybdopterin biosynthesis in Pseudodesulfovibrio mercurii

Class: Cofactor biosynthesis. Proteins placed by automatic annotation (unreviewed entries).

Member: molybdopterin synthase (EC 2.8.1.12). Genes: DND132_3023 (F0JJX7)
  2 [molybdopterin-synthase sulfur-carrier protein]-C-terminal-Gly-aminoethanethioate + cyclic pyranopterin phosphate + H2O = molybdopterin + 2 [molybdopterin-synthase sulfur-carrier protein]-C-terminal Gly-Gly + 2 H(+) [RHEA:26333]
Member: molybdopterin adenylyltransferase (EC 2.7.7.75). Genes: DND132_0742 (F0JH18)
  molybdopterin + ATP + H(+) = adenylyl-molybdopterin + diphosphate [RHEA:31331]
Member: molybdopterin molybdotransferase (EC 2.10.1.1). Genes: DND132_1106 (F0JBS6), DND132_0140 (F0JDI9), DND132_1478 (F0JE77), DND132_2074 (F0JHP3), DND132_2853 (F0JJF7)
  adenylyl-molybdopterin + molybdate = Mo-molybdopterin + AMP + H(+) [RHEA:35047]
Member: GTP 3',8-cyclase (EC 4.1.99.22). Genes: moaA (DND132_3024, F0JJX8)
  GTP + AH2 + S-adenosyl-L-methionine = (8S)-3',8-cyclo-7,8-dihydroguanosine 5'-triphosphate + 5'-deoxyadenosine + L-methionine + A + H(+) [RHEA:49576]
Member: cyclic pyranopterin monophosphate synthase (EC 4.6.1.17). Genes: moaC (DND132_0652, F0JGJ8)
  (8S)-3',8-cyclo-7,8-dihydroguanosine 5'-triphosphate = cyclic pyranopterin phosphate + diphosphate [RHEA:49580]
Other members. Genes: DND132_1836 (F0JGC5)
